Ligand: Q5VR20
Organism: Oryza sativa Japonica Group

Receptors in cell-cell communication lists:
C7J409: listed by PlantPhoneDB; from orthologs
Os01g0364100: listed by PlantPhoneDB; from orthologs
Os02g0111600: listed by PlantPhoneDB; from orthologs
Os02g0807800: listed by PlantPhoneDB; from orthologs
Os03g0225700: listed by PlantPhoneDB; from orthologs
Os06g0170100: listed by PlantPhoneDB; from orthologs
Os06g0705200: listed by PlantPhoneDB; from orthologs
Os09g0561600: listed by PlantPhoneDB; from orthologs
Os09g0562600: listed by PlantPhoneDB; from orthologs
Q0DJ78: listed by PlantPhoneDB; from orthologs
Q0J111: listed by PlantPhoneDB; from orthologs
Q0J4N7: listed by PlantPhoneDB; from orthologs
Q0J9H6: listed by PlantPhoneDB; from orthologs
Q5VSC1: listed by PlantPhoneDB; from orthologs
Q5W6V9: listed by PlantPhoneDB; from orthologs
Q5Z8A9: listed by PlantPhoneDB; from orthologs
Q5Z8U0: listed by PlantPhoneDB; from orthologs
Q653C0: listed by PlantPhoneDB; from orthologs
Q653D0: listed by PlantPhoneDB; from orthologs
Q653D1: listed by PlantPhoneDB; from orthologs
Q6K1S9: listed by PlantPhoneDB; from orthologs
Q6K4J3: listed by PlantPhoneDB; from orthologs
Q6Z8Y6: listed by PlantPhoneDB; from orthologs
Q6ZK05: listed by PlantPhoneDB; from orthologs
Q6ZK06: listed by PlantPhoneDB; from orthologs
Q7XKV8: listed by PlantPhoneDB; from orthologs
Q7XMP2: listed by PlantPhoneDB; from orthologs
Q84SY9: listed by PlantPhoneDB; from orthologs